Organism: Malus domestica
Source: MdomesticaCyc enzyme list, placed on PMN pathways by enzyme name (computationally predicted pathway/genome database)

Reactions in order:
1. ATP + β-D-fructofuranose 6-phosphate => H+ + ADP + β-D-fructofuranose 1,6-bisphosphate (EC 2.7.1.11)
   enzyme: 6-phosphofructokinase, encoded by MD01G1177300, MD02G1068900, MD05G1363600, MD07G1248800, MD07G1248900, MD07G1249000, MD08G1109700, MD09G1200000, MD15G1089400, MD15G1200500, MD15G1315500, MD17G1180600, MD17G1180700, MD17G1180800, MD01G1037400
2. β-D-fructofuranose 6-phosphate + diphosphate => H+ + phosphate + β-D-fructofuranose 1,6-bisphosphate (EC 2.7.1.90)
   enzyme: diphosphate:fructose-6-phosphate 1-phosphotransferase, encoded by MD05G1007100, MD05G1352800, MD05G1353200, MD05G1354600, MD05G1354700, MD05G1354900, MD06G1002300, MD09G1112800, MD10G1327400
3. β-D-fructofuranose 1,6-bisphosphate <=> glycerone phosphate + D-glyceraldehyde 3-phosphate (EC 4.1.2.13)
   enzyme: fructose-bisphosphate aldolase, encoded by MD03G1037700, MD03G1135800, MD04G1053200, MD10G1063600, MD11G1038900, MD11G1158300, MD12G1018700, MD12G1018800, MD13G1033400, MD14G1016700, MD14G1016800, MD16G1035200, MD16G1096800, MD17G1158400, MD00G1040000
   follows step 1
4. glycerone phosphate <=> D-glyceraldehyde 3-phosphate (EC 5.3.1.1)
   enzyme: triose-phosphate isomerase, encoded by MD01G1134600, MD05G1115700, MD07G1199300, MD10G1118200, MD15G1144100, MD00G1012200, MD00G1070600
5. D-glyceraldehyde 3-phosphate + phosphate + NAD+ <=> H+ + 3-phospho-D-glyceroyl phosphate + NADH (EC 1.2.1.12)
   enzyme: glyceraldehyde-3-phosphate dehydrogenase, encoded by MD05G1142500, MD05G1234400, MD06G1006400, MD06G1006500, MD06G1148800, MD09G1000800, MD09G1016900, MD10G1210900, MD13G1111300, MD13G1111500, MD16G1111100, MD17G1003500, MD17G1017300, MD00G1113600, MD00G1144800
   follows step 3
6. 3-phospho-D-glyceroyl phosphate + ADP <=> 3-phospho-D-glycerate + ATP (EC 2.7.2.3)
   enzyme: phosphoglycerate kinase, encoded by MD04G1094300, MD05G1234000, MD05G1234200, MD10G1210500, MD10G1210600
7. D-glyceraldehyde 3-phosphate + NADP+ + H2O => 2 H+ + 3-phospho-D-glycerate + NADPH (EC 1.2.1.9)
   enzyme: NADP-dependent glyceraldehyde-3-phosphate dehydrogenase, encoded by MD02G1009300, MD15G1154800
   follows step 4
8. 3-phospho-D-glycerate <=> 2-phospho-D-glycerate (EC 5.4.2.12)
   enzyme: 2,3-bisphosphoglycerate-independent phosphoglycerate mutase, encoded by MD04G1180100, MD09G1080600, MD09G1080700, MD12G1195300, MD17G1071600
   follows step 6
9. 2-phospho-D-glycerate <=> phosphoenolpyruvate + H2O (EC 4.2.1.11)
   enzyme: enolase, encoded by MD01G1185500, MD03G1078500, MD06G1208300, MD11G1083100, MD12G1016600, MD13G1227200, MD14G1014600, MD14G1218700, MD15G1288700
10. H+ + phosphoenolpyruvate + ADP => pyruvate + ATP (EC 2.7.1.40)
   enzyme: pyruvate kinase, encoded by MD01G1212800, MD01G1213000, MD02G1244000, MD03G1001700, MD05G1107300, MD06G1029300, MD07G1072900, MD07G1073000, MD07G1282700, MD10G1176700, MD10G1210700, MD11G1001400, MD11G1001600, MD11G1104800, MD11G1195900, MD12G1096900, MD13G1000500, MD13G1202500, MD13G1202600, MD14G1094200, MD16G1005100, MD16G1202600, MD16G1202700, MD00G1031300

Genes (106): MD01G1177300, MD02G1068900, MD05G1363600, MD07G1248800, MD07G1248900, MD07G1249000, MD08G1109700, MD09G1200000, MD15G1089400, MD15G1200500, MD15G1315500, MD17G1180600, MD17G1180700, MD17G1180800, MD01G1037400, MD05G1007100, MD05G1352800, MD05G1353200, MD05G1354600, MD05G1354700, MD05G1354900, MD06G1002300, MD09G1112800, MD10G1327400, MD03G1037700, MD03G1135800, MD04G1053200, MD10G1063600, MD11G1038900, MD11G1158300, MD12G1018700, MD12G1018800, MD13G1033400, MD14G1016700, MD14G1016800, MD16G1035200, MD16G1096800, MD17G1158400, MD00G1040000, MD01G1134600, MD05G1115700, MD07G1199300, MD10G1118200, MD15G1144100, MD00G1012200, MD00G1070600, MD05G1142500, MD05G1234400, MD06G1006400, MD06G1006500, MD06G1148800, MD09G1000800, MD09G1016900, MD10G1210900, MD13G1111300, MD13G1111500, MD16G1111100, MD17G1003500, MD17G1017300, MD00G1113600, MD00G1144800, MD04G1094300, MD05G1234000, MD05G1234200, MD10G1210500, MD10G1210600, MD02G1009300, MD15G1154800, MD04G1180100, MD09G1080600, MD09G1080700, MD12G1195300, MD17G1071600, MD01G1185500, MD03G1078500, MD06G1208300, MD11G1083100, MD12G1016600, MD13G1227200, MD14G1014600, MD14G1218700, MD15G1288700, MD01G1212800, MD01G1213000, MD02G1244000, MD03G1001700, MD05G1107300, MD06G1029300, MD07G1072900, MD07G1073000, MD07G1282700, MD10G1176700, MD10G1210700, MD11G1001400, MD11G1001600, MD11G1104800, MD11G1195900, MD12G1096900, MD13G1000500, MD13G1202500, MD13G1202600, MD14G1094200, MD16G1005100, MD16G1202600, MD16G1202700, MD00G1031300

The pathway described above is: glycolysis IV (plant cytosol)

Identifier: PWY-1042
Synonyms: glycolysis 4
Pathway class: Glycolysis
Part of: superpathway of cytosolic glycolysis (plants), pyruvate dehydrogenase and TCA cycle
Linked pathways: β-D-fructofuranose 6-phosphate -> sucrose degradation III (sucrose invertase)
Evidence in the reference record: computational

Summary (from the reference record of this pathway):
General Background Glycolysis, which was first studied as a pathway for the utilization of glucose, is one of the components of central metabolism, the other two being the pentose phosphate pathway and the TCA cycle II (plants and fungi). As such, its functioning is essential under all conditions of growth because it produces six (β-D-glucose 6-phosphate, β-D-fructofuranose 6-phosphate, glycerone phosphate, 3-phospho-D-glycerate, phosphoenolpyruvate, and pyruvate) of the 13 precursor metabolites that are the starting materials for the biosynthesis of building blocks for macromolecules and other needed small molecules. Glycolysis can be found, if at least in part, in all organisms. Glycolysis has evolved as a catabolic anaerobic pathway that fulfills two essential functions: i) it oxidizes hexoses to generate ATP, reductants and pyruvate, and ii) it is an amphibolic pathway (pathway that involves both catabolism and anabolism) because it can reversibly produce hexoses from various low-molecular weight molecules. Because various degradation pathways feed into glycolysis at many different points, glycolysis or portions of it run in the forward or reverse direction, depending on the carbon source being utilized, in order to satisfy the cell's need for precursor metabolites. This switching of direction is possible because all but two of the enzymatic reactions comprising glycolysis are reversible, and the conversions catalyzed by the two exceptions are rendered functionally reversible by other enzymes (fructose-1,6-bisphosphatase I and phosphoenolpyruvate synthetase) that catalyze different irreversible reactions flowing in the opposite direction. About This Pathway In plants, glycolysis is the predominant pathway fueling respiration (see TCA cycle I (prokaryotic)) because, unlike animal mitochondria, plant mitochondria rarely respire fatty acids. In plants, this pathway occurs in two different subcellular locations: the cytosol and plastids, which are the sites of sucrose degradation III (sucrose invertase) and starch degradation I, respectively. Whereas the plastidic glycolysis pathway (see glycolysis I (from glucose 6-phosphate)) is identical to the conventional microbial glycolysis, the cytosolic pathway (i.e. this pathway) is slightly modified. These pathways can interact with one another though the action of highly selective transporters present in the inner plastid envelope. In chloroplasts in the dark, as well as in plastids of non-photosynthetic tissues, the primary function of glycolysis I (from glucose 6-phosphate) is the degradation of starch to generate carbon skeletons, reductants and ATP for anabolic pathways such as that of fatty acid biosynthesis initiation I via pyruvate decarboxylation to acetyl CoA. In the cytosol, the same products are generated from the degradation of sucrose. In the cytosol, there are two alternative reactions to the plastidic pathway: EC 2.7.1.90 and EC 1.2.1.9. The former represents an alternative to EC 2.7.1.11; this reaction utilizes diphosphate rather than ATP to convert β-D-fructofuranose 6-phosphate to β-D-fructofuranose 1,6-bisphosphate. The plant cytosol lacks soluble inorganic alkaline pyrophosphatases (PPiases) and, consequently, contains higher concentrations of diphosphate (up to 0.3 mM ). It has been proposed that the utilization of pyrophosphate rather than that of ATP in glycolysis is favored under nutritional Pi deprivation or oxygen deficiency [PMID 15012287]. The latter reaction, EC 1.2.1.9, provides a bypass between D-glyceraldehyde 3-phosphate and 3-phospho-D-glycerate, which allows for their conversion without phosphorylation by a non-phosphorylating glyceraldehyde 3-P dehydrogenase [PMID 15012287, 16927206]. This reaction produces NADPH but not ATP.
